Carbapenem biosynthesis - Streptococcus hillyeri
KEGG pathway shil00332
Organism: Streptococcus hillyeri (Prokaryotes > Bacteria > Bacilli > Streptococcus)
Genes are placed on KEGG's reference pathway by orthology. The organism may not use every step.
Only part of this genome's gene assignments is listed here.
Class: Metabolism > Biosynthesis of other secondary metabolites

Carbapenems are broad-spectrum beta-lactam antibiotics, which are often considered as the antibiotics of last resort. A naturally occurring carbapenem, thienamycin, was first discovered in Streptomyces cattleya. This diagram shows how a simple carbapenem, carbapenem-3-carboxylate, is synthesized from malonyl-CoA and pyrroline-5-carboxylate. For structurally complex carbapenems, such as thienamycin, olivanic acid, epi-thienamycin and carbapenems of the OA-6129 group, uncertainty remains about the mechanism and timing for the inversion of the C-5 carbapenam bridgehead, the desaturation of the C-2/C-3 bond and the attachment of the C-2 and C-6 side chains.

Reactions
  L-Glutamate => L-Glutamyl 5-phosphate. ATP + L-Glutamate <=> ADP + L-Glutamyl 5-phosphate (R00239, EC 2.7.2.11). Catalysed by glutamate 5-kinase: proB (AB6M99_09275).
